Organism: Allium sativum
Source: MapMan bin assignment (PLAZA 5.0)

Xyloglucan (24):
Asa0G00389, Asa0G04100, Asa0G04159, Asa1G00564, Asa1G01006, Asa2G02657, Asa2G02935, Asa2G05438, Asa2G06077, Asa2G06431, Asa4G02529, Asa4G02531, Asa5G01116, Asa6G00537, Asa6G03406, Asa7G01160, Asa7G01162, Asa7G01647, Asa7G01875, Asa7G06581, Asa7G06933, Asa8G00721, Asa8G04421, Asa8G04422

Xylan (34):
Asa7G02860, Asa3G04808, Asa2G03667, Asa2G04219, Asa2G02409, Asa7G05572, Asa6G02151, Asa8G03959, Asa7G06284, Asa7G06270, Asa6G04031, Asa7G04660, Asa5G01584, Asa6G07027, Asa7G01105, Asa3G02059, Asa5G05243, Asa2G03664, Asa6G05876, Asa2G06327, Asa6G04045, Asa7G04059, Asa7G03072, Asa0G05890, Asa2G04902,
Asa1G00981, Asa4G04192, Asa0G01814, Asa4G00430, Asa4G04785, Asa6G02324, Asa2G02741, Asa0G01815, Asa5G05361

Heteromannan (50):
Asa0G00267, Asa0G00368, Asa0G01558, Asa0G01979, Asa0G02101, Asa0G02197, Asa0G02796, Asa0G04388, Asa1G00123, Asa1G02823, Asa1G03868, Asa1G03873, Asa1G03879, Asa2G05359, Asa2G07433, Asa3G00831, Asa3G01789, Asa3G01823, Asa3G01912, Asa3G03250, Asa3G03251, Asa3G03259, Asa3G03260, Asa3G04888, Asa4G00856,
Asa4G00857, Asa4G02965, Asa4G02974, Asa4G04062, Asa4G04063, Asa4G05646, Asa4G06037, Asa4G06163, Asa5G03745, Asa5G04774, Asa6G00142, Asa6G00155, Asa6G00841, Asa6G06943, Asa6G06962, Asa6G06963, Asa6G06964, Asa7G00141, Asa7G07071, Asa8G01057, Asa8G01058, Asa8G01068, Asa8G02513, Asa8G02855, Asa8G04941

Mixed-linked glucan (1):
Asa5G03745

Arabinogalactan (16):
Asa1G01576, Asa1G02472, Asa1G02489, Asa2G01759, Asa2G04583, Asa3G03632, Asa4G03784, Asa4G05461, Asa4G06344, Asa5G05848, Asa6G01545, Asa6G02524, Asa6G06613, Asa7G02066, Asa7G03141, Asa7G03836

MapMan bin: Cell wall organisation > hemicellulose
Identifier: 21.2
Parent bin: Cell wall organisation
Child terms with annotated genes: Cell wall organisation > hemicellulose > xyloglucan (24); Cell wall organisation > hemicellulose > xylan (34); Cell wall organisation > hemicellulose > heteromannan (50); Cell wall organisation > hemicellulose > mixed-linked glucan (1); Cell wall organisation > hemicellulose > arabinogalactan (16)
